A KEGG organism pathway
Organism: Leptospira cinconiae (Prokaryotes > Bacteria > Spirochaetota > Leptospira)
Derived from the reference map by orthology, which does not show that the pathway is active here.
Only part of this genome's gene assignments is listed here.

## Genes
dnaK (AB3N61_15700): molecular chaperone DnaK [K04043]
groL (AB3N61_10575): chaperonin GroEL [K04077; EC 5.6.1.7]
htpG (AB3N61_17275): molecular chaperone HtpG [K04079]

Name of this pathway: Integrated stress response (ISR) signaling pathway - Leptospira cinconiae
KEGG pathway lcin04156
Class: Cellular Processes > Cell growth and death
